Organism: Opisthocomus hoazin. Proteins placed by automatic annotation (unreviewed entries).

Member: dihydropyrimidine dehydrogenase (NADP(+)) (EC 1.3.1.2). Genes: N306_02932 (A0A091WD73)
  5,6-dihydrothymine + NADP(+) = thymine + NADPH + H(+) [RHEA:58284]
  5,6-dihydrouracil + NADP(+) = uracil + NADPH + H(+) [RHEA:18093]

Pathway: beta-alanine biosynthesis (amino-acid biosynthesis) in Opisthocomus hoazin.
